A KEGG organism pathway
Organism: Acetobacter tropicalis (Prokaryotes > Bacteria > Alphaproteobacteria > Acetobacter)
Genes are placed on KEGG's reference pathway by orthology. The organism may not use every step.

Interactions and regulation (reference wiring, genes placed by orthology):
Orthophosphate is linked to CIW82_02465 [phoR] (relation type not given).
Potassium cation is linked to CIW82_16335 [envZ] (relation type not given).
CIW82_16335 [envZ] activates CIW82_16340 [ompR] by phosphorylation.
CIW82_16165 [glnD] activates CIW82_17255 [glnB].
CIW82_17255 [glnB] activates CIW82_16630 [glnL].
CIW82_16630 [glnL] activates ntrC by phosphorylation.
ntrC induces expression of glnA.
Nitrogen is linked to CIW82_16630 [glnL] and CIW82_16620 [ntrY] (relation type not given).
CIW82_16620 [ntrY] activates CIW82_16615 [ntrX] by phosphorylation.
CIW82_02620 [chvG] activates CIW82_02615 [chvI] by phosphorylation.

Genes:
CIW82_02465: hypothetical protein [K07636; EC 2.7.13.3]
CIW82_09610: alkaline phosphatase [K01113; EC 3.1.3.1]
[EC:3.1.3.1]
pstS (CIW82_02460): phosphate ABC transporter substrate-binding protein PstS [K02040]
pstS (CIW82_11885): phosphate ABC transporter substrate-binding protein PstS [K02040]
CIW82_06590: phosphatase PAP2 family protein [K09474; EC 3.1.3.2]
CIW82_16335: sensor histidine kinase [K07638; EC 2.7.13.3]
CIW82_16340: DNA-binding response regulator [K07659]
CIW82_03455: endopeptidase [K04771; EC 3.4.21.107]
CIW82_05990: serine protease [K04771; EC 3.4.21.107]
CIW82_10410: endopeptidase [K04771; EC 3.4.21.107]
CIW82_11520: efflux RND transporter periplasmic adaptor subunit [K07799]
CIW82_11515: multidrug transporter subunit MdtC [K07788]
CIW82_09825: nodulation protein [K07789]
CIW82_11510: nodulation protein [K07789]
CIW82_04695: heme
CIW82_13055: chromosomal replication initiator protein DnaA [K02313]
CIW82_02620: histidine kinase [K14980; EC 2.7.13.3]
CIW82_02615: DNA-binding response regulator [K14981]
CIW82_01870: D-alanyl-D-alanine dipeptidase [K08641; EC 3.4.13.22]
oxlT (CIW82_14475): oxalate/formate MFS antiporter [K08177]
fdnG (CIW82_14445): formate dehydrogenase-N subunit alpha [K08348; EC 1.17.5.3]
CIW82_16165: [protein-PII] uridylyltransferase [K00990; EC 2.7.7.59]
CIW82_17255: P-II family nitrogen regulator [K04751]
CIW82_16630: PAS domain-containing sensor histidine kinase [K07708; EC 2.7.13.3]
ntrC (CIW82_16625): nitrogen regulation protein NR(I) [K07712]
glnA (CIW82_17250): type I glutamate--ammonia ligase [K01915; EC 6.3.1.2]
CIW82_16620: two-component sensor histidine kinase [K13598; EC 2.7.13.3]
CIW82_16615: sigma-54-dependent Fis family transcriptional regulator [K13599]
CIW82_00215: acetyl-CoA acetyltransferase [K00626; EC 2.3.1.9]
CIW82_11240: C4-dicarboxylate transporter DctA [K11103]
CIW82_17555: C4-dicarboxylate transporter DctA [K11103]
CIW82_03650: DNA-binding response regulator [K13584]
petA (CIW82_09760): ubiquinol-cytochrome c reductase iron-sulfur subunit [K00411; EC 7.1.1.8]
CIW82_09770: cytochrome b [K00412]
CIW82_10855: cytochrome b [K00412]
CIW82_09765: cytochrome c1 [K00413]
CIW82_10860: cytochrome c1 [K00413]
CIW82_12840: cytochrome

Name of this pathway: Two-component system - Acetobacter tropicalis
KEGG pathway ato02020
Class: Environmental Information Processing > Signal transduction
